MapMan bin: Lipid metabolism > lipid trafficking > endoplasmic reticulum-plastid lipid transfer
Species: Punica granatum
Database: MapMan bin assignment (PLAZA 5.0)
Identifier: 5.8.2
Parent bin: Lipid metabolism > lipid trafficking
Child terms with annotated genes: Lipid metabolism > lipid trafficking > endoplasmic reticulum-plastid lipid transfer > phospholipid transverse translocation (13); Lipid metabolism > lipid trafficking > endoplasmic reticulum-plastid lipid transfer > TGD lipid importer complex (2); Lipid metabolism > lipid trafficking > endoplasmic reticulum-plastid lipid transfer > lipid trafficking cofactor (TGD4) (2); Lipid metabolism > lipid trafficking > endoplasmic reticulum-plastid lipid transfer > lipid trafficking cofactor (TGD5) (1); Lipid metabolism > lipid trafficking > endoplasmic reticulum-plastid lipid transfer > long-chain acyl-CoA synthetase (LACS9) (2)

Lipid metabolism > lipid trafficking > endoplasmic reticulum-plastid lipid transfer > phospholipid transverse translocation (13):
PGR004G1694 PGR031G2184 PGR031G3297 PGR042G1465 PGR083G0849 PGR083G1201 PGR102G1101 PGR102G2663 PGR119G1318 PGR119G1470 PGR142G0330 PGR142G2313 PGR142G3105

Lipid metabolism > lipid trafficking > endoplasmic reticulum-plastid lipid transfer > TGD lipid importer complex (2):
PGR031G2177, PGR083G2576

Lipid metabolism > lipid trafficking > endoplasmic reticulum-plastid lipid transfer > lipid trafficking cofactor (TGD4) (2):
PGR004G2859, PGR031G1128

Lipid metabolism > lipid trafficking > endoplasmic reticulum-plastid lipid transfer > lipid trafficking cofactor (TGD5) (1):
- PGR083G2500

Lipid metabolism > lipid trafficking > endoplasmic reticulum-plastid lipid transfer > long-chain acyl-CoA synthetase (LACS9) (2):
PGR044G0231 PGR044G0797
